Path2Models BMID000000141277: Insect hormone biosynthesis
Organism: Culex quinquefasciatus
16 reactions and 12 genes.
The model assigns no subsystems; reactions are grouped by the KEGG pathway of their KEGG reaction, so a group may be only a fragment of its pathway. Arrows are two-way because the pipeline did not curate directions.

1. R08148, EC 1.14.13.-
   H2O + juvenile hormone III + NADP(+) <-> H(+) + dioxygen + (2E,6E)-farnesyl methyl ester + NADPH  (intracellular)
   Genes: CpipJ_CPIJ014944

2. R08147
   (2-trans-6-trans)-farnesoate <-> (2E,6E)-farnesyl methyl ester  (intracellular)
   Genes: CpipJ_CPIJ010255

3. Ecdysone, hydrogen-donor:oxygen oxidoreductase (20-hydroxylating), EC 1.14.99.22
   H2O + 20-hydroxyecdysone + an oxidized electron acceptor <-> ecdysone + AH2 + dioxygen  (intracellular)
   Genes: CpipJ_CPIJ001380

4. R08135
   ecdysone <-> 2-deoxyecdysone  (intracellular)
   Genes: CpipJ_CPIJ012685

5. R08134
   2-deoxyecdysone <-> 3beta,5beta-Ketotriol  (intracellular)
   Genes: CpipJ_CPIJ010826

6. R08133
   2,22,25-trideoxyecdysone <-> 3beta,5beta-Ketotriol  (intracellular)
   Genes: CpipJ_CPIJ001039

7. R08151, EC 2.1.1.-
   S-adenosyl-L-homocysteine + juvenile hormone III <-> S-adenosyl-L-methionine + juvenile hormone III acid  (intracellular)
   Genes: CpipJ_CPIJ010255

8. R08152
   H2O + juvenile hormone III acid <-> (10S)-Juvenile hormone III acid diol  (intracellular)
   Genes: CpipJ_CPIJ000992 or CpipJ_CPIJ000994

9. R08150, EC 3.1.1.59
   H2O + (10S)-Juvenile hormone III diol <-> H(+) + methanol + (10S)-Juvenile hormone III acid diol  (intracellular)
   Genes: CpipJ_CPIJ002073

10. juvenile hormone III acylhydrolase, EC 3.1.1.59
   H2O + juvenile hormone III <-> H(+) + methanol + juvenile hormone III acid  (intracellular)
   Genes: CpipJ_CPIJ002073

11. R08153
   H2O + juvenile hormone III <-> (10S)-Juvenile hormone III diol  (intracellular)
   Genes: CpipJ_CPIJ000992 or CpipJ_CPIJ000994

12. R08139
   3-dehydroecdysone <-> 3-Dehydro-2-deoxyecdysone  (intracellular)
   Genes: CpipJ_CPIJ012685

13. R08138
   3-Dehydro-2-deoxyecdysone <-> 2,22-Dideoxy-3-dehydroecdysone  (intracellular)
   Genes: CpipJ_CPIJ010826

14. R08136
   2,22-Dideoxy-3-dehydroecdysone <-> 14alpha-Hydroxy-5beta-cholest-7-ene-3,6-dione  (intracellular)
   Genes: CpipJ_CPIJ001039

15. R08132
   cholesta-5,7-dien-3beta-ol <-> 14alpha-Hydroxy-5beta-cholest-7-ene-3,6-dione  (intracellular)
   Genes: CpipJ_CPIJ000989 or CpipJ_CPIJ006322

16. R08143, EC 1.14.-.-
   20-hydroxyecdysone <-> 20,26-dihydroxyecdysone  (intracellular)
   Genes: CpipJ_CPIJ001038